Tyrosine, Tryptophan, and Phenylalanine Metabolism in Frankia alni ACN14a ACN14A
Subsystem of EMBL GEMs Frankia alni ACN14a ACN14A, a genome-scale metabolic model of Frankia alni ACN14a ACN14A. It holds 20 reactions and 28 genes.
The model file names no subsystems; reactions are grouped by the subsystem or pathway that their identifiers have in BiGG, VMH, KEGG or MetaCyc, so a group may be only a fragment of its pathway.

1. 3-deoxy-D-arabino-heptulosonate 7-phosphate synthetase, EC 2.5.1.54
   D-Erythrose 4-phosphate + H2O + Phosphoenolpyruvate -> 2-Dehydro-3-deoxy-D-arabino-heptonate 7-phosphate + Phosphate  (cytosol)
   Genes: WP_011606192.1

2. 3-dehydroquinate synthase, EC 4.2.3.4
   2-Dehydro-3-deoxy-D-arabino-heptonate 7-phosphate -> 3-Dehydroquinate + Phosphate  (cytosol)
   Genes: WP_011602149.1 or WP_011605755.1 or WP_011606336.1

3. 3-dehydroquinate dehydratase, irreversible, EC 4.2.1.10
   3-Dehydroquinate -> 3-Dehydroshikimate + H2O  (cytosol)
   Genes: WP_041938808.1

4. Shikimate dehydrogenase, EC 1.1.1.282
   3-Dehydroshikimate + H+ + NADPH <-> NADP+ + Shikimate  (cytosol)
   Genes: WP_011602148.1 or WP_083867038.1

5. Shikimate kinase, EC 2.7.1.71
   ATP + Shikimate -> ADP + H+ + Shikimate 5-phosphate  (cytosol)
   Genes: WP_011604741.1 or WP_011606337.1

6. 3-phosphoshikimate 1-carboxyvinyltransferase, EC 2.5.1.19
   Phosphoenolpyruvate + Shikimate 5-phosphate <-> 5-O-(1-Carboxyvinyl)-3-phosphoshikimate + Phosphate  (cytosol)
   Genes: WP_011603419.1 or WP_041939804.1

7. Chorismate synthase, EC 4.2.3.5
   5-O-(1-Carboxyvinyl)-3-phosphoshikimate -> Chorismate + Phosphate  (cytosol)
   Genes: WP_011606338.1

8. Anthranilate synthase, EC 4.1.3.27
   Chorismate + L-Glutamine -> Anthranilate + L-Glutamate + H+ + Pyruvate  (cytosol)
   Genes: WP_011606086.1

9. Anthranilate phosphoribosyltransferase, EC 2.4.2.18
   Anthranilate + 5-Phospho-alpha-D-ribose 1-diphosphate -> Diphosphate + N-(5-Phospho-D-ribosyl)anthranilate  (cytosol)
   Genes: WP_011606228.1

10. Phosphoribosylanthranilate isomerase (irreversible), EC 5.3.1.24
   N-(5-Phospho-D-ribosyl)anthranilate -> 1-(2-Carboxyphenylamino)-1-deoxy-D-ribulose 5-phosphate  (cytosol)
   Genes: WP_041940857.1

11. Indole-3-glycerol-phosphate synthase, EC 4.1.1.48
   1-(2-Carboxyphenylamino)-1-deoxy-D-ribulose 5-phosphate + H+ -> C'-(3-Indolyl)-glycerol 3-phosphate + CO2 + H2O  (cytosol)
   Genes: WP_011606083.1

12. Tryptophan synthase (indoleglycerol phosphate), EC 4.2.1.20
   C'-(3-Indolyl)-glycerol 3-phosphate + L-Serine -> Glyceraldehyde 3-phosphate + H2O + L-Tryptophan  (cytosol)
   Genes: (WP_011605797.1 and WP_011605798.1) or (WP_011606081.1 and WP_011606082.1)

13. Tryptophan synthase (indoleglycerol phosphate), EC 4.2.1.20
   C'-(3-Indolyl)-glycerol 3-phosphate -> Glyceraldehyde 3-phosphate + Indole  (cytosol)
   Genes: WP_011605798.1 or (WP_011606081.1 and WP_011606082.1)

14. Tryptophan synthase (indole), EC 4.2.1.20
   Indole + L-Serine -> H2O + L-Tryptophan  (cytosol)
   Genes: WP_011605797.1 or (WP_011606081.1 and WP_011606082.1)

15. Phenylalanine transaminase, EC 2.6.1.9
   2-Oxoglutarate + L-Phenylalanine <-> L-Glutamate + Phenylpyruvate  (cytosol)
   Genes: WP_011603076.1 or WP_011604224.1 or WP_011607118.1 or WP_041938846.1 or WP_041938911.1 or WP_041941002.1

16. Tyrosine transaminase, EC 2.6.1.1, 2.6.1.5, 2.6.1.57
   2-Oxoglutarate + L-Tyrosine <-> 3-(4-Hydroxyphenyl)pyruvate + L-Glutamate  (cytosol)
   Genes: WP_011603076.1 or WP_011607118.1 or WP_041938846.1 or WP_041938911.1

17. Indolepyruvate ferredoxin oxidoreductase (hydroxyphenylpyvurate)
   3-(4-Hydroxyphenyl)pyruvate + CoA + Ferredoxin (oxidized form 4:2) <-> CO2 + H+ + 4 Hydroxyphenylacetyl CoA C29H42N7O18P3S + Ferredoxin (reduced form 4:2)  (cytosol)

18. Chorismate mutase, EC 5.4.99.5
   Chorismate -> Prephenate  (cytosol)

19. Prephenate dehydrogenase, EC 1.3.1.12
   NAD+ + Prephenate -> 3-(4-Hydroxyphenyl)pyruvate + CO2 + NADH  (cytosol)
   Genes: WP_011603419.1

20. Prephenate dehydratase, EC 4.2.1.91
   H+ + Prephenate -> CO2 + H2O + Phenylpyruvate  (cytosol)
   Genes: WP_011604374.1 or WP_011606015.1

Genes: WP_011606228.1, WP_011606086.1, WP_011606338.1, WP_011606192.1, WP_011602149.1, WP_011605755.1, WP_011606336.1, WP_041938808.1, WP_011606083.1, WP_011603076.1, WP_011604224.1, WP_011607118.1, WP_041938846.1, WP_041938911.1, WP_041941002.1, WP_011603419.1, WP_011604374.1, WP_011606015.1, WP_041940857.1, WP_041939804.1, WP_011602148.1, WP_083867038.1, WP_011604741.1, WP_011606337.1, WP_011605797.1, WP_011605798.1, WP_011606081.1, WP_011606082.1